# Protein modification > lipidation > glycophosphatidylinositol (GPI) anchor addition > GPI transamidase complex > component PIG-K

Organism: Tripterygium wilfordii
Source: MapMan bin assignment (PLAZA 5.0)

Genes assigned to this bin (1):
- TWI56G0480

Identifier: 18.3.4.2.1
Parent bin: Protein modification > lipidation > glycophosphatidylinositol (GPI) anchor addition > GPI transamidase complex
